Efferocytosis - Tauraco erythrolophus (red-crested turaco)
KEGG pathway teo04148
Organism: Tauraco erythrolophus (red-crested turaco) (Eukaryotes > Animals > Birds > other Neoaves)
The steps and any description are KEGG's general ones. This genome's genes are matched to them by orthology.
Only part of this genome's gene assignments is listed here.
Class: Cellular Processes > Transport and catabolism

## Interactions and regulation (reference wiring, genes placed by orthology)
* CASP3 activates XKR9/XKR4/XKR6.
* CASP3 inhibits ATP8A1 group (ATP8A1, ATP11A, ATP11C, ATP11B).
* XKR9/XKR4/XKR6 binds BSG.
* XKR9/XKR4/XKR6 changes state to Phosphatidylserine.
* Phosphatidylserine binds MFGE8, GAS6, PROS1, 104382414 [TIMD4] and STAB1/STAB2.
* MFGE8 binds ITGAV.
* ITGAV binds ITGB3/ITGB5.
* GAS6 binds MERTK and TYRO3.
* MERTK indirectly activates MAPK1.
* MAPK1 indirectly induces expression of PTGS2 and ATP2A2.
* PTGS2 indirectly activates Prostaglandin E2.
* Prostaglandin E2 activates PTGER4/104371493 [PTGER2].
* PTGER4/104371493 [PTGER2] indirectly activates CREB1.
* ATP2A2 indirectly inhibits CAMK2A/CAMK2G.
* CAMK2A/CAMK2G phosphorylates MAPK13 group (MAPK13, MAPK12, MAPK14, MAPK11).
* MAPK13 group phosphorylates MAPKAPK2.
* PROS1 binds MERTK and TYRO3.
* 104382414 [TIMD4] activates RAC1.
* RAC1 activates ABCA1.
* STAB1/STAB2 binds GULP1.
* GULP1 activates RAC1.
* ATP8A1 group binds CDC50A/104370147 [TMEM30].
* ATP8A1 group changes state to Phosphatidylserine.
* ATP binds P2RY2/P2RY6/P2RY12.
* UTP binds P2RY2/P2RY6/P2RY12.
* Sphingosine 1-phosphate binds S1PR1.
* S1PR1 activates NFATC2/NFATC3/104383464 [NFATC1].
* NFATC2/NFATC3/104383464 [NFATC1] induces expression of HIF1A/ARNT.
* 104371320 [CX3CL1] binds CX3CR1.
* CX3CR1 indirectly induces expression of MERTK.
* THBS1 binds CD36.
* CD36 indirectly activates MAP2K1/MAP2K2.
* MAP2K1/MAP2K2 phosphorylates MAPK1.
* ANO6 group (ANO6, ANO3, ANO4, ANO5, ANO9) changes state to Phosphatidylserine.
* CD47 binds 104377547 [SIRPA_B1_G].
* 104377547 [SIRPA_B1_G] activates PTPN6, PTPN11/104373420 [PTPN11] and PECAM1.
* PECAM1 activates PTPN6.
* PECAM1 binds PECAM1.
* ADAM17 group (ADAM17, ADAM10, ADAM9, 104384225 [ADAM9]) inhibits MERTK.
* MEGF11/MEGF10 binds C1QA/C1QB/C1QC and GULP1.
* C1QA/C1QB/C1QC binds SCARF1.
* SCARF1 binds GULP1.
* JAK2 phosphorylates MAPK1.
* BCAR1 binds CRK/CRKL.
* RAB5A/RAB5C binds TGFBRAP1 group (TGFBRAP1, VPS8, VPS11, VPS18, VPS33A).
* DUSP16 group (DUSP16, DUSP4, DUSP5, DUSP7) inhibits MAPK1.
* NAD+ activates SIRT1.
* SIRT1 activates PBX1.
* PBX1 induces expression of IL10.
* SLC66A1/104372417 [PQLC2] changes state to L-Arginine.
* VPS11 group (VPS11, VPS18, VPS33A, VPS39, VPS41) binds RAB7A/RAB7B.
* LIPA/104384131 [LIPA] activates NR1H3 and PPARD/PPARG.
* NR1H3 induces expression of ABCA1.
* PLA2G15 activates PPARD/PPARG.
* PPARG binds RXRA.
* PPARG induces expression of MERTK, GAS6, MFGE8 and CD36.

## Genes
* UQCRFS1 (104378061): cytochrome b-c1 complex subunit Rieske, mitochondrial [K00411; EC 7.1.1.8]
* LIPA (104370425): lysosomal acid lipase/cholesteryl ester hydrolase [K01052; EC 3.1.1.13]
* 104384131: putative lysosomal acid lipase/cholesteryl ester hydrolase [K01052; EC 3.1.1.13]
* ARG2 (104370732): arginase-2, mitochondrial [K01476; EC 3.5.3.1]
* ODC1 (104383698): ornithine decarboxylase [K01581; EC 4.1.1.17]
* CASP3 (104382450): caspase-3 [K02187; EC 3.4.22.56]
* PANX1 (104384153): pannexin-1 [K03443]
* PROS1 (104376264): protein S [K03908]
* C1QA (104370292): complement C1q subcomponent subunit A [K03986]
* C1QB (104371590): complement C1q subcomponent subunit B [K03987]
* C1QC (104371562): complement C1q subcomponent subunit C [K03988]
* CX3CR1 (104370956): CX3C chemokine receptor 1 [K04192]
* 104371493: prostaglandin E receptor 2 [K04259]
* PTGER4 (104371505): prostaglandin E receptor 4 [K04261]
* P2RY2 (104373142): P2Y purinoceptor 2 [K04269]
* P2RY6 (104371845): P2Y purinoceptor 6 [K04272]
* S1PR1 (104382346): sphingosine 1-phosphate receptor 1 [K04288]
* P2RY12 (104373736): P2Y purinoceptor 12 [K04298]
* MAP2K1 (104376605): LOW QUALITY PROTEIN: dual specificity mitogen-activated protein kinase kinase 1 [K04368; EC 2.7.12.2]
* MAP2K2 (104376146): LOW QUALITY PROTEIN: dual specificity mitogen-activated protein kinase kinase 2-like [K04369; EC 2.7.12.2]
* MAPK1 (104379055): LOW QUALITY PROTEIN: mitogen-activated protein kinase 1-like [K04371; EC 2.7.11.24]
* RAC1 (104375835): ras-related C3 botulinum toxin substrate 1-like [K04392]
* CASP7 (104370813): caspase-7-like [K04397; EC 3.4.22.60]
* CRK (104372913): C-crk adapter molecule crk [K04438]
* CRKL (104380336): C-crk adapter molecule crk [K04438]
* MAPK13 (104371460): mitogen-activated protein kinase 13-like [K04441; EC 2.7.11.24]
* MAPK12 (104377471): mitogen-activated protein kinase 12 [K04441; EC 2.7.11.24]
* MAPK14 (104379224): mitogen-activated protein kinase 14 [K04441; EC 2.7.11.24]
* MAPK11 (104381085): mitogen-activated protein kinase 11-like [K04441; EC 2.7.11.24]
* MAPKAPK2 (104384488): LOW QUALITY PROTEIN: MAP kinase-activated protein kinase 2 [K04443; EC 2.7.11.1]
* 104383464: nuclear factor of activated T-cells, cytoplasmic 1-like [K04446]
* JAK2 (104380955): tyrosine-protein kinase JAK2 [K04447; EC 2.7.10.2]
* DUSP16 (104372243): LOW QUALITY PROTEIN: dual specificity protein phosphatase 16 [K04459; EC 3.1.3.16, 3.1.3.48]
* DUSP4 (104378862): LOW QUALITY PROTEIN: dual specificity protein phosphatase 4 [K04459; EC 3.1.3.16, 3.1.3.48]
* DUSP5 (104380537): dual specificity protein phosphatase 5 [K04459; EC 3.1.3.16, 3.1.3.48]
* DUSP7 (104381004): dual specificity protein phosphatase 7 [K04459; EC 3.1.3.16, 3.1.3.48]
* PPARD (104381834): peroxisome proliferator-activated receptor delta [K04504]
* CAMK2A (104379757): calcium/calmodulin-dependent protein kinase type II subunit alpha [K04515; EC 2.7.11.17]
* CAMK2G (104381196): calcium/calmodulin-dependent protein kinase type II subunit gamma-like [K04515; EC 2.7.11.17]
* SPHK1 (104376105): sphingosine kinase 1-like [K04718; EC 2.7.1.91]
* TYRO3 (104381462): tyrosine-protein kinase receptor TYRO3 [K05116; EC 2.7.10.1]
* MERTK (104384482): LOW QUALITY PROTEIN: tyrosine-protein kinase Mer-like [K05117; EC 2.7.10.1]
* IL10 (104384067): interleukin 10 [K05443]
* GAS6 (104373046): growth arrest-specific 6 [K05464]
* 104371320: C-X3-C motif chemokine 1 [K05508]
* ABCA1 (104383375): ATP-binding cassette sub-family A member 1 [K05641]
* PTPN6 (104381036): tyrosine-protein phosphatase non-receptor type 6 [K05697; EC 3.1.3.48]
* BCAR1 (104380097): breast cancer anti-estrogen resistance 1 [K05726]
* ATP2A2 (104375551): sarcoplasmic/endoplasmic reticulum calcium ATPase 2 [K05853; EC 7.2.2.10]
* CREB1 (104380683): cyclic AMP-responsive element-binding protein 1 [K05870]
* ADAM17 (104371691): disintegrin and metalloproteinase domain-containing protein 17 [K06059; EC 3.4.24.86]
* PLA2G15 (104373141): LOW QUALITY PROTEIN: group XV phospholipase A2-like [K06129; EC 3.1.1.5]
* CD36 (104370677): platelet glycoprotein 4 isoform X1 [K06259]
* CD47 (104374869): leukocyte surface antigen CD47 [K06266]
* PECAM1 (104374693): platelet/endothelial cell adhesion molecule [K06471]
* ITGAV (104382098): LOW QUALITY PROTEIN: integrin alpha-V [K06487]
* ITGB3 (104383900): integrin beta-3 [K06493]
* BSG (104381230): basigin [K06535]
* 104377547: signal-regulatory protein alpha/beta1/gamma [K06551]
* ITGB5 (104383600): integrin beta-5 [K06588]
* ADAM10 (104372218): disintegrin and metalloproteinase domain-containing protein 10 [K06704; EC 3.4.24.81]
* ADAM9 (104381911): disintegrin and metalloproteinase domain-containing protein 9 [K06834; EC 3.4.24.-]
* 104384225: disintegrin and metalloproteinase domain-containing protein 9 [K06834; EC 3.4.24.-]
* 104373420: tyrosine-protein phosphatase non-receptor type 11-like [K07293; EC 3.1.3.48]
* PTPN11 (104374791): tyrosine-protein phosphatase non-receptor type 11 [K07293; EC 3.1.3.48]
* SLC2A1 (104379004): solute carrier family 2, facilitated glucose transporter member 1 [K07299]
* RAB14 (104370585): ras-related protein Rab-14 [K07881]
* RAB5A (104381290): ras-related protein Rab-5A isoform X1 [K07887]
* RAB5C (104371114): ras-related protein Rab-5C isoform X1 [K07889]
* RAB7A (104382980): ras-related protein Rab-7a [K07897; EC 3.6.5.2]
* RAB7B (104377192): ras-related protein Rab-7b [K07898]
* RAB17 (104375322): ras-related protein Rab-17 [K07909]
* SLC16A1 (104379313): LOW QUALITY PROTEIN: monocarboxylate transporter 1 [K08179]
* HIF1A (104378339): hypoxia-inducible factor 1-alpha [K08268]
* GPR132 (104373126): G protein-coupled receptor 132 [K08426]
* RXRA (104383573): retinoic acid receptor RXR-alpha [K08524]
* PPARG (104375714): peroxisome proliferator-activated receptor gamma [K08530]
* NR1H3 (104384218): oxysterols receptor LXR-alpha [K08536]
* CPT1A (104374154): carnitine O-palmitoyltransferase 1, liver isoform [K08765; EC 2.3.1.21]
* ARNT (104380666): LOW QUALITY PROTEIN: aryl hydrocarbon receptor nuclear translocator [K09097]
* PBX1 (104373484): LOW QUALITY PROTEIN: pre-B-cell leukemia transcription factor 1-like [K09355]
* CH25H (104373454): cholesterol 25-hydroxylase [K10223; EC 1.14.99.38]
* SIRT1 (104377448): NAD-dependent protein deacetylase sirtuin-1 [K11411; EC 2.3.1.286]
* PTGS2 (104380596): prostaglandin G/H synthase 2 isoform X1 [K11987; EC 1.14.99.1]
* SGK1 (104374767): LOW QUALITY PROTEIN: serine/threonine-protein kinase Sgk1 [K13302; EC 2.7.11.1]
* ATP8A1 (104370086): phospholipid-transporting ATPase IA [K14802; EC 7.6.2.1]
* PLA2G6 (104379272): 85/88 kDa calcium-independent phospholipase A2 isoform X1 [K16343; EC 3.1.1.4]
* THBS1 (104370469): thrombospondin-1 [K16857]
* MFGE8 (104383950): LOW QUALITY PROTEIN: lactadherin-like [K17253]
* NFATC2 (104373066): nuclear factor of activated T-cells, cytoplasmic 2 [K17332]
* NFATC3 (104381879): LOW QUALITY PROTEIN: nuclear factor of activated T-cells, cytoplasmic 3-like [K17333]
* STAB2 (104374132): stabilin-2 [K19013]
* STAB1 (104383695): stabilin-1 [K19020]
* ANO5 (104384289): anoctamin-5 [K19480]
* ANO3 (104379511): anoctamin-3 [K19498]
* ANO4 (104382806): anoctamin-4 [K19499]
* ANO6 (104379187): anoctamin-6 [K19500]
* ANO9 (104371735): anoctamin-9 [K19503]
* TGFBRAP1 (104373124): transforming growth factor-beta receptor-associated protein 1 [K20177]
* VPS8 (104379520): vacuolar protein sorting-associated protein 8 homolog [K20178]
* VPS11 (104369690): vacuolar protein sorting-associated protein 11 homolog [K20179]
* VPS18 (104380877): vacuolar protein sorting-associated protein 18 homolog [K20181]
* VPS33A (104372843): vacuolar protein sorting-associated protein 33A [K20182]
* VPS39 (104375116): vam6\/Vps39-like protein [K20183]
* VPS41 (104380561): vacuolar protein sorting-associated protein 41 homolog [K20184]
* GULP1 (104373446): PTB domain-containing engulfment adapter protein 1 [K23285]
* 104372417: lysosomal amino acid transporter 1 homolog [K23678]
* SLC66A1 (104384268): lysosomal amino acid transporter 1 homolog [K23678]
* MEGF11 (104378792): multiple epidermal growth factor-like domains protein 11 [K24068]
* MEGF10 (104379259): multiple epidermal growth factor-like domains protein 10 isoform X1 [K24068]
* SCARF1 (104377941): LOW QUALITY PROTEIN: scavenger receptor class F member 1 [K24318]
* XKR4 (104376669): XK-related protein 4/6/7 [K26811]
* XKR6 (104381970): XK-related protein 4/6/7 [K26811]
* XKR9 (104378891): XK-related protein 9 [K26814]
* ATP11A (104370315): probable phospholipid-transporting ATPase IH [K26934; EC 7.6.2.1]
* ATP11C (104376660): phospholipid-transporting ATPase IG [K26934; EC 7.6.2.1]
* ATP11B (104378589): probable phospholipid-transporting ATPase IF [K26934; EC 7.6.2.1]
* 104370147: cell cycle control protein 50 [K26935]
* CDC50A (104370650): cell cycle control protein 50 [K26935]
* 104382414: T-cell immunoglobulin and mucin domain-containing protein 4 [K26936]
